Propanoate metabolism - Pectobacterium punjabense
KEGG pathway ppuj00640
Organism: Pectobacterium punjabense (Prokaryotes > Bacteria > Enterobacteria > Pectobacterium)
Genes are placed on KEGG's reference pathway by orthology. The organism may not use every step.
Class: Metabolism > Carbohydrate metabolism

Reactions
- Propenoyl-CoA <=> 3-Hydroxypropionyl-CoA. 3-Hydroxypropionyl-CoA <=> Propenoyl-CoA + H2O (R03045, EC 4.2.1.17). Catalysed by 3-hydroxyacyl-CoA dehydrogenase / enoyl-CoA hydratase / 3-hydroxybutyryl-CoA epimerase: fadJ (E2566_14730); 3-hydroxyacyl-CoA dehydrogenase / enoyl-CoA hydratase / 3-hydroxybutyryl-CoA epimerase / enoyl-CoA isomerase: fadB (E2566_01135).
- 3-Oxopropanoate => Acetyl-CoA. 3-Oxopropanoate + CoA + NAD+ <=> Acetyl-CoA + CO2 + NADH + H+ (R00705, EC 1.2.1.18, 1.2.1.27). Catalysed by malonate-semialdehyde dehydrogenase (acetylating) / methylmalonate-semialdehyde dehydrogenase: E2566_07325.
- 3-Oxopropanoate => Acetyl-CoA. 3-Oxopropanoate + CoA + NADP+ <=> Acetyl-CoA + CO2 + NADPH + H+ (R00706, EC 1.2.1.18). Catalysed by malonate-semialdehyde dehydrogenase (acetylating) / methylmalonate-semialdehyde dehydrogenase: E2566_07325.
- (Z)-But-2-ene-1,2,3-tricarboxylate <=> (2S,3R)-3-Hydroxybutane-1,2,3-tricarboxylate. (2S,3R)-3-Hydroxybutane-1,2,3-tricarboxylate <=> (Z)-But-2-ene-1,2,3-tricarboxylate + H2O (R04425, EC 4.2.1.99). Catalysed by aconitate hydratase 2 / 2-methylisocitrate dehydratase: acnB (E2566_17970); aconitate hydratase A / 2-methylisocitrate dehydratase: acnA (E2566_12300).
- (2S,3R)-3-Hydroxybutane-1,2,3-tricarboxylate <=> Succinate. (2S,3R)-3-Hydroxybutane-1,2,3-tricarboxylate <=> Pyruvate + Succinate (R00409, EC 4.1.3.30). Catalysed by isocitrate/methylisocitrate lyase: aceA (E2566_19165).
- Propanoyl-CoA <=> Propionyladenylate. Propionyladenylate + CoA <=> AMP + Propanoyl-CoA (R00926, EC 6.2.1.1). Catalysed by acetyl-CoA synthetase: acs (E2566_03960).
- Propionyladenylate <=> Propanoate. ATP + Propanoate <=> Diphosphate + Propionyladenylate (R01354, EC 6.2.1.1). Catalysed by acetyl-CoA synthetase: acs.
- Propanoyl phosphate <=> Propanoyl-CoA. Propanoyl-CoA + Orthophosphate <=> Propanoyl phosphate + CoA (R00921, EC 2.3.1.8). Catalysed by phosphate acetyltransferase: E2566_14535.
- 2-Oxobutanoate <=> Propanoyl-CoA. 2-Oxobutanoate + CoA <=> Propanoyl-CoA + Formate (R06987, EC 2.3.1.54). Catalysed by formate C-acetyltransferase: pflB (E2566_09285).
- Enzyme N6-(dihydrolipoyl)lysine => Enzyme N6-(lipoyl)lysine. Enzyme N6-(dihydrolipoyl)lysine + NAD+ <=> Enzyme N6-(lipoyl)lysine + NADH + H+ (R07618, EC 1.8.1.4). Catalysed by dihydrolipoyl dehydrogenase: lpdA (E2566_18030).
- Propanoate <=> Propanoyl phosphate. ATP + Propanoate <=> ADP + Propanoyl phosphate (R01353, EC 2.7.2.1). Catalysed by acetate kinase: E2566_14530.
- Propenoyl-CoA => Propanoyl-CoA. Propanoyl-CoA + NADP+ <=> Propenoyl-CoA + NADPH + H+ (R00919, EC 1.3.1.-). Catalysed by acrylyl-CoA reductase (NADPH): E2566_01535.
- beta-Alanine <=> 3-Oxopropanoate. beta-Alanine + 2-Oxoglutarate <=> 3-Oxopropanoate + L-Glutamate (R00908, EC 2.6.1.19). Catalysed by 4-aminobutyrate aminotransferase: E2566_11720.
- Acetyl-CoA => Malonyl-CoA. ATP + Acetyl-CoA + HCO3- <=> ADP + Orthophosphate + Malonyl-CoA (R00742, EC 6.4.1.2). Catalysed by acetyl-CoA carboxylase, biotin carboxylase subunit: accC (E2566_01510); acetyl-CoA carboxylase carboxyl transferase subunit alpha: accA (E2566_05510); acetyl-CoA carboxylase carboxyl transferase subunit beta: accD (E2566_14610); acetyl-CoA carboxylase biotin carboxyl carrier protein: accB (E2566_01515).
- (S)-Methylmalonate semialdehyde => Propanoyl-CoA. (S)-Methylmalonate semialdehyde + CoA + NAD+ <=> Propanoyl-CoA + CO2 + NADH + H+ (R00935, EC 1.2.1.27). Catalysed by malonate-semialdehyde dehydrogenase (acetylating) / methylmalonate-semialdehyde dehydrogenase: E2566_07325.
- Succinate <=> Succinyl-CoA. ATP + Succinate + CoA <=> ADP + Orthophosphate + Succinyl-CoA (R00405, EC 6.2.1.5). Catalysed by succinyl-CoA synthetase alpha subunit: sucD (E2566_06875); succinyl-CoA synthetase beta subunit: sucC (E2566_06870).
- Glycerone phosphate => Methylglyoxal. Glycerone phosphate <=> Methylglyoxal + Orthophosphate (R01016, EC 4.2.3.3). Catalysed by methylglyoxal synthase: E2566_13205.
- Methylglyoxal => Hydroxyacetone. Methylglyoxal + NADPH + H+ <=> Hydroxyacetone + NADP+ (R02528, EC 1.1.1.-). Catalysed by NADP-dependent alcohol dehydrogenase: E2566_01975.
- Propane-1,2-diol <=> (S)-Lactaldehyde. Propane-1,2-diol + NAD+ <=> (S)-Lactaldehyde + NADH + H+ (R02257, EC 1.1.1.77). Catalysed by lactaldehyde reductase: fucO (E2566_03635).
